A KEGG organism pathway
Organism: Corynebacterium genitalium (Prokaryotes > Bacteria > Actinomycetota > Corynebacterium)
Projected from a reference pathway through KEGG orthologs, so not all of it need apply to this organism.

Genes
* secY (KBP53_01840): (GenBank) preprotein translocase subunit SecY [K03076]
* secE (KBP53_01530): (GenBank) preprotein translocase subunit SecE [K03073]
* secG (KBP53_06275): (GenBank) preprotein translocase subunit SecG [K03075]
* secD (KBP53_06645): (GenBank) protein translocase subunit SecD [K03072]
* secF (KBP53_06640): (GenBank) protein translocase subunit SecF [K03074]
* yajC (KBP53_06650): (GenBank) preprotein translocase subunit YajC [K03210]
* yidC (KBP53_10800): (GenBank) membrane protein insertase YidC [K03217]
* yidC (KBP53_11215): (GenBank) membrane protein insertase YidC [K03217]
* secA (KBP53_02800): (GenBank) preprotein translocase subunit SecA [K03070; EC 7.4.2.8]
* secA2 (KBP53_05815): (GenBank) accessory Sec system translocase SecA2 [K03070; EC 7.4.2.8]
* ffh (KBP53_07400): (GenBank) signal recognition particle protein [K03106; EC 3.6.5.4]
* ftsY (KBP53_07405): (GenBank) signal recognition particle-docking protein FtsY [K03110]
* tatA (KBP53_05950): (GenBank) Sec-independent protein translocase subunit TatA [K03116]
* tatB (KBP53_04515): (GenBank) Sec-independent protein translocase protein TatB [K03117]
* tatC (KBP53_05945): (GenBank) twin-arginine translocase subunit TatC [K03118]
* lepB (KBP53_07370): (GenBank) signal peptidase I [K03100; EC 3.4.21.89]
* lspA (KBP53_07720): (GenBank) signal peptidase II [K03101; EC 3.4.23.36]

The pathway described above: Protein export - Corynebacterium genitalium
KEGG pathway cgp03060
Class: Genetic Information Processing > Folding, sorting and degradation
